Motor proteins - Phalaenopsis equestris
KEGG pathway peq04814
Organism: Phalaenopsis equestris (Eukaryotes > Plants > Monocots > Orchid family)
The steps and any description are KEGG's general ones. This genome's genes are matched to them by orthology.
Class: Cellular Processes > Cell motility

[Genes]
110027188: dynein light chain 1, cytoplasmic-like [K10418]
110033485: dynein light chain 1, cytoplasmic-like [K10418]
110026925: F-actin-capping protein subunit alpha isoform X1 [K10364]
110021345: probable F-actin-capping protein subunit beta [K10365]
110023784: tubulin alpha-3 chain-like [K07374]
110027895: tubulin alpha-3 chain [K07374]
110039359: tubulin alpha chain [K07374]
110020702: tubulin beta chain-like [K07375]
110022085: tubulin beta-1 chain [K07375]
110022443: tubulin beta-4 chain [K07375]
110028687: tubulin beta chain-like [K07375]
110028773: tubulin beta chain [K07375]
110032278: tubulin gamma-2 chain [K10389]
110019101: LOW QUALITY PROTEIN: kinesin-like protein KIN-5C [K10398]
110022469: kinesin-like protein KIN-5C [K10398]
110026416: kinesin-like protein KIN-5A [K10398]
110026687: kinesin-like protein KIN-5A [K10398]
110030293: kinesin-like protein KIN-5A [K10398]
110033086: kinesin-like protein KIN-5A [K10398]
110017802: LOW QUALITY PROTEIN: kinesin-like protein KIN-7A [K11498]
110027428: LOW QUALITY PROTEIN: kinesin-like protein KIN-7F [K11498]
110029810: kinesin-like protein KIN-7I [K11498]
110029814: kinesin-like protein KIN-7I [K11498]
110030442: kinesin-like protein KIN-7F [K11498]
110031850: kinesin-like protein KIN-7H [K11498]
110032033: kinesin-like protein KIN-7L [K11498]
110033630: kinesin-like protein KIN-7E, chloroplastic [K11498]
110037514: kinesin-like protein KIN-7A isoform X1 [K11498]
110038874: kinesin-like protein KIN-7D, chloroplastic [K11498]
110039397: kinesin-like protein KIN-7K, chloroplastic isoform X1 [K11498]
110033579: kinesin-like protein KIN-8A isoform X1 [K26157]
110037723: kinesin-like protein KIN-8B [K26157]
110022016: kinesin-like protein KIN-10C [K10403]
110018715: kinesin-like protein KIN-12A [K10400]
110021746: kinesin-like protein KIN-12G [K10400]
110024208: kinesin-like protein KIN-12A isoform X1 [K10400]
110032703: kinesin-like protein KIN-12F [K10400]
110032704: kinesin-like protein KIN-12F [K10400]
110033150: kinesin-like protein KIN-12F [K10400]
110035815: kinesin-like protein KIN-12C isoform X1 [K10400]
110021007: kinesin-like protein KIN-13B [K10393]
110026725: kinesin-like protein KIN-13A [K10393]
110039182: kinesin-like protein KIN-13B [K10393]
110021653: actin-97-like [K10355]
110024158: actin [K10355]
110026354: actin-97-like [K10355]
110026462: actin-7-like [K10355]
110033055: actin-7-like [K10355]
110036739: actin-like [K10355]
110018047: myosin-2-like isoform X1 [K28915]
110018388: protein OPAQUE1-like [K28914]
110021861: myosin-11-like isoform X1 [K28914]
110025127: myosin-17-like [K28914]
110031870: myosin-6-like [K28914]
110032384: myosin-12 [K28914]
110033518: myosin-2-like isoform X1 [K28915]
